UDP-N-acetyl-alpha-D-glucosamine biosynthesis in Bifidobacterium tibiigranuli

Class: Nucleotide-sugar biosynthesis. Proteins placed by automatic annotation (unreviewed entries).

Sub-pathway: UDP-N-acetyl-alpha-D-glucosamine from N-acetyl-alpha-D-glucosamine 1-phosphate
Step 1 of 1: UDP-N-acetylglucosamine diphosphorylase (EC 2.7.7.23); glucosamine-1-phosphate N-acetyltransferase (EC 2.3.1.157). Genes: glmU (DDE84_11085, A0A5N6RX55)
  N-acetyl-alpha-D-glucosamine 1-phosphate + UTP + H(+) = UDP-N-acetyl-alpha-D-glucosamine + diphosphate [RHEA:13509]
  alpha-D-glucosamine 1-phosphate + acetyl-CoA = N-acetyl-alpha-D-glucosamine 1-phosphate + CoA + H(+) [RHEA:13725]
